One subsystem of EMBL GEMs Neorickettsia risticii str Illinois, a genome-scale metabolic model of Neorickettsia risticii str Illinois: 4 reactions and 3 genes.
The model file names no subsystems; reactions are grouped by the subsystem or pathway that their identifiers have in BiGG, VMH, KEGG or MetaCyc, so a group may be only a fragment of its pathway.

- AMP + Inorganic triphosphate <=> ADP + Diphosphate in the cytosol. Adenylate kinase (Inorganic triphosphate) (EC 2.7.4.3), encoded by WP_015816155.1.
- CMP + H+ + H2O => Ammonium + UMP in the cytosol. CMP deaminase (EC 3.5.4.12), no gene assigned.
- ATP + Ammonium + UTP => ADP + CTP + 2 H+ + Phosphate in the cytosol. CTP synthase  NH3 (EC 6.3.4.2), encoded by WP_015816688.1.
- H+ + H2O + 5-Methylcytosine <=> Ammonium + Thymine in the cytosol. 5-Methylcytosine aminohydrolase (EC 3.5.4.1), encoded by WP_041351354.1.

Genes: WP_015816155.1, WP_015816688.1, WP_041351354.1

Subsystem: Nucleotide Metabolism